MapMan bin: Lipid metabolism > lipid degradation > phospholipase activities > phospholipase A2 activities > phospholipase A2 (pPLA2-II)
Species: Physcomitrium patens
Database: MapMan bin assignment (PLAZA 5.0)
Identifier: 5.7.2.2.3
Parent bin: Lipid metabolism > lipid degradation > phospholipase activities > phospholipase A2 activities

Genes assigned to this bin (4):
LOC112289075, LOC112277688, LOC112287246, LOC112284405
